A KEGG organism pathway
Organism: Comamonas endophytica (Prokaryotes > Bacteria > Betaproteobacteria > Comamonas)
The steps and any description are KEGG's general ones. This genome's genes are matched to them by orthology.

Reactions
  Penicillin => 6-Aminopenicillanate. Penicillin + H2O <=> Carboxylate + 6-Aminopenicillanate (R02170, EC 3.5.1.11). Catalysed by penicillin G amidase: M9799_02245.
  Penicillin => Penicilloic acid. Penicillin + H2O <=> Penicilloic acid (R06363, EC 3.5.2.6). Catalysed by beta-lactamase class A: bla (M9799_19140).

Name of this pathway: Penicillin and cephalosporin biosynthesis - Comamonas endophytica
KEGG pathway cenp00311
Class: Metabolism > Biosynthesis of other secondary metabolites
